Organism: Corynebacterium spheniscorum. Proteins placed by automatic annotation (unreviewed entries).

Other members. Genes: efp (SAMN05660282_01531, A0A1I2TL81)

Pathway: polypeptide chain elongation (protein biosynthesis) in Corynebacterium spheniscorum.
